# Mtor
Organism: Rattus norvegicus (translated from human by orthology)
Modification: phosphorylation
Evidence: text mining, prediction, high-throughput screens or automatic expansion of pathway diagrams; not curated as such by hand; the effect may be indirect

Proteins and sites reported downstream:
1. Akt2: Ser474 [REACH, Sparser; PMID 20338882, 26491696, 27418134]
2. Bcl2l1: Ser62 [Sparser; PMID 23332779, 31921637]
3. Ctnnd1: Ser268 [RLIMS-P; PMID 27516388]
4. Dnm1l: Ser656 [REACH; PMID 28484465]
5. Dusp6: Ser159 [REACH; PMID 22812510, 25568665]; Ser197 [REACH; PMID 25568665]
6. Eif4b: Ser422 [REACH; PMID 26848623]
7. Eif4ebp1: Ser6 [REACH; PMID 23360111, 26566757, 30200803, 34336098]
8. Esr1: Ser123 [Sparser; PMID 34711683]
9. Foxo1: Ser250 [REACH; PMID 25313141]
10. Foxo3: Thr32 [RLIMS-P; PMID 28664915]
11. Gsk3b: Ser9 [REACH; PMID 25313141]
12. Irs1: Ser1100 [REACH; PMID 26956053]
13. Mapt: Thr492 [REACH; PMID 33967735]; Ser513 [REACH; PMID 34432352]; Ser573 [Sparser; PMID 27693185]; Ser667 [Sparser; PMID 26639036]
14. Mtor: Ser2448 [REACH, RLIMS-P, Sparser; PMID 18670866, 20089925, 20538043, 23691056, 24986086, 26775702, 29423932, 32487265, 33923895]
15. NP+001101811: Ser317 [REACH; PMID 31752345]; Ser467 [REACH]
16. Pkm: Tyr105 [REACH; PMID 32386023]
17. Rcc1: Ser11 [REACH]
18. Rps6: Ser6 [REACH; PMID 32284332]; Ser240 [REACH; PMID 25423127, 31658955]; Ser244 [REACH; PMID 25423127, 31658955]
19. Rps6kb1: Ser17 [REACH; PMID 28122439]; Ser40 [REACH; PMID 28122439]; Thr252 [REACH; PMID 12967624, 23273915, 26652182]
20. Stat1: Ser727 [REACH, Sparser; PMID 27966526]
21. Stat3: Tyr705 [NCI-PID, REACH, RLIMS-P; PMID 15522880, 18365011, 26775702, 32377533]
22. Tfeb: Ser197 [REACH; PMID 31987928, 32662822]; Ser526 [REACH; PMID 31987928]
23. Tp53: Ser15 [REACH, RLIMS-P, Sparser; PMID 11602639, 14993250, 15214962, 26247731]
24. Ybx1: Ser100 [REACH; PMID 32028981]